Arginine and proline metabolism in Holophaga foetida DSM 6591
Subsystem of EMBL GEMs Holophaga foetida DSM 6591, a genome-scale metabolic model of Holophaga foetida DSM 6591. It holds 34 reactions and 26 genes.
The model file names no subsystems; reactions are grouped by the subsystem or pathway that their identifiers have in BiGG, VMH, KEGG or MetaCyc, so a group may be only a fragment of its pathway.

1. Acetylornithine deacetylase (ACODA), EC 3.5.1.16
   N2-Acetyl-L-ornithine + H2O → Acetate + Ornithine  (cytosol)
   Genes: WP_005033391.1 or WP_005037004.1 or WP_005037216.1

2. Ornithine carbamoyltransferase (OCBT), EC 2.1.3.3
   Carbamoyl phosphate + Ornithine ⇌ L-Citrulline + H+ + Phosphate  (cytosol)
   Genes: WP_005033386.1 or WP_005036158.1

3. Argininosuccinate synthase (ARGSS), EC 6.3.4.5
   L-Aspartate + ATP + L-Citrulline → AMP + N(omega)-(L-Arginino)succinate + H+ + Diphosphate  (cytosol)
   Genes: WP_005033397.1

4. Argininosuccinate lyase (ARGSL), EC 4.3.2.1
   N(omega)-(L-Arginino)succinate ⇌ L-Arginine + Fumarate  (cytosol)
   Genes: WP_005033394.1

5. Arginine decarboxylase (ARGDC), EC 4.1.1.19
   L-Arginine + H+ → Agmatine + CO2  (cytosol)
   Genes: WP_005037280.1

6. Agmatinase (AGMT), EC 3.5.3.11
   Agmatine + H2O → Putrescine + Urea  (cytosol)
   Genes: WP_084053843.1

7. Putrescine Transaminase (PTRCTA), EC 2.6.1.82
   2-Oxoglutarate + Putrescine → 4-Aminobutanal + L-Glutamate  (cytosol)

8. Aminobutyraldehyde dehydrogenase (ABUTD), EC 1.2.1.3
   4-Aminobutanal + H2O + NAD+ → 4-Aminobutanoate + 2 H+ + NADH  (cytosol)
   Genes: WP_084053426.1

9. 4-aminobutyrate transaminase (ABTA), EC 2.6.1.19
   4-Aminobutanoate + 2-Oxoglutarate → L-Glutamate + Succinic semialdehyde  (cytosol)
   Genes: WP_005033895.1 or WP_005034436.1

10. N-acetylglutamate synthase (ACGS), EC 2.3.1.1
   Acetyl-CoA + L-Glutamate → N-Acetyl-L-glutamate + CoA + H+  (cytosol)

11. Acetylglutamate kinase (ACGK), EC 2.7.2.8
   N-Acetyl-L-glutamate + ATP → N-Acetyl-L-glutamyl 5-phosphate + ADP  (cytosol)
   Genes: WP_005033388.1

12. N-acetyl-g-glutamyl-phosphate reductase (AGPR), EC 1.2.1.38
   N-Acetyl-L-glutamate 5-semialdehyde + NADP+ + Phosphate ⇌ N-Acetyl-L-glutamyl 5-phosphate + H+ + NADPH  (cytosol)
   Genes: WP_005033401.1

13. Acetylornithine transaminase (ACOTA), EC 2.6.1.11
   N2-Acetyl-L-ornithine + 2-Oxoglutarate ⇌ N-Acetyl-L-glutamate 5-semialdehyde + L-Glutamate  (cytosol)
   Genes: WP_043487086.1

14. N-acetylornithine deacetylase (NACODA)
   N-Acetyl-L-glutamate 5-semialdehyde + H2O → Acetate + L-Glutamate 5-semialdehyde  (cytosol)
   Genes: WP_005033391.1 or WP_005037004.1

15. L-glutamate 5-semialdehyde dehydratase (spontaneous) (G5SADs)
   L-Glutamate 5-semialdehyde → 1-Pyrroline-5-carboxylate + H+ + H2O  (cytosol)
   Genes: none (spontaneous)

16. Pyrroline-5-carboxylate reductase (P5CR), EC 1.5.1.2
   1-Pyrroline-5-carboxylate + 2 H+ + NADPH → NADP+ + L-Proline  (cytosol)
   Genes: WP_005036975.1

17. Pyrroline-5-carboxylate reductase(nadh) (P5CRx), EC 1.5.99.8
   1-Pyrroline-5-carboxylate + 2 H+ + NADH → NAD+ + L-Proline  (cytosol)
   Genes: WP_005036975.1

18. Glutamate 5-kinase (GLU5K), EC 2.7.2.11
   ATP + L-Glutamate → ADP + L-Glutamate 5-phosphate  (cytosol)
   Genes: WP_005036972.1

19. Glutamate-5-semialdehyde dehydrogenase (G5SD), EC 1.2.1.41
   L-Glutamate 5-phosphate + H+ + NADPH → L-Glutamate 5-semialdehyde + NADP+ + Phosphate  (cytosol)
   Genes: WP_005036970.1

20. 2-keto-4-methylthiobutyrate transamination (UNK3), EC 2.6.1.5, 2.6.1.57
   L-Glutamate + 2-keto-4-methylthiobutyrate → 2-Oxoglutarate + L-Methionine  (cytosol)

21. Succinate-semialdehyde dehydrogenase (NAD) (SSALx), EC 1.2.1.24
   H2O + NAD+ + Succinic semialdehyde → 2 H+ + NADH + Succinate  (cytosol)
   Genes: WP_005037544.1

22. Succinate-semialdehyde dehydrogenase (NADP) (SSALy), EC 1.2.1.79
   H2O + NADP+ + Succinic semialdehyde → 2 H+ + NADPH + Succinate  (cytosol)
   Genes: WP_005037544.1

23. Spermidine synthase (SPMS), EC 2.5.1.16
   S-Adenosylmethioninamine + Putrescine → 5-Methylthioadenosine + H+ + Spermidine  (cytosol)
   Genes: WP_005037368.1

24. 5  methylthioadenosine phosphorylase (MTAP), EC 2.4.2.28
   5-Methylthioadenosine + Phosphate → Adenine + 5-Methylthio-5-deoxy-D-ribose 1-phosphate  (cytosol)
   Genes: WP_005036586.1

25. 5-methylthioribose-1-phosphate isomerase (MTRI), EC 5.3.1.23
   5-Methylthio-5-deoxy-D-ribose 1-phosphate ⇌ 5-Methylthio-5-deoxy-D-ribulose 1-phosphate  (cytosol)
   Genes: WP_005036584.1

26. 5-Methylthio-5-deoxy-D-ribulose 1-phosphate dehydratase (MDRPD), EC 4.2.1.109
   5-Methylthio-5-deoxy-D-ribulose 1-phosphate → H2O + 2,3-diketo-5-methylthio-1-phosphopentane  (cytosol)

27. 2,3-diketo-5-methylthio-1-phosphopentane degradation reaction (DKMPPD3)
   3 H2O + 2 NAD+ + 2,3-diketo-5-methylthio-1-phosphopentane → Formate + 4 H+ + 2 NADH + Phosphate + 2-keto-4-methylthiobutyrate  (cytosol)

28. L Arginine pyruvate transaminase (ARUH), EC 2.6.1.84
   L-Arginine + Pyruvate ⇌ L-Alanine + 2-Oxoarginine  (cytosol)

29. Oxoarginine decarboxylase (OARGDC), EC 4.1.1.75
   H+ + 2-Oxoarginine → CO2 + 4-Guanidinobutanal  (cytosol)

30. 4 Guanidinobutanoate (GDBTALDH), EC 1.2.1.54
   H2O + NAD+ + 4-Guanidinobutanal → 2 H+ + NADH + 4 Guanidinobutanoate  (cytosol)
   Genes: WP_084053426.1

31. 4-Guanidinobutanoate amidinohydrolase (GUDBUTNAH), EC 3.5.3.7
   H2O + 4 Guanidinobutanoate → 4-Aminobutanoate + Urea  (cytosol)
   Genes: WP_084053843.1

32. Ornithine Decarboxylase (ORNDC), EC 4.1.1.17
   H+ + Ornithine → CO2 + Putrescine  (cytosol)
   Genes: WP_005036165.1

33. Adenosylmethionine decarboxylase (ADMDC), EC 4.1.1.50
   S-Adenosyl-L-methionine + H+ → S-Adenosylmethioninamine + CO2  (cytosol)
   Genes: WP_005036741.1

34. Carbamoyl-phosphate synthase (glutamine-hydrolysing) (CBPS), EC 6.3.5.5
   2 ATP + L-Glutamine + H2O + Bicarbonate → 2 ADP + Carbamoyl phosphate + L-Glutamate + 2 H+ + Phosphate  (cytosol)
   Genes: WP_005035583.1 or WP_005035584.1 or (WP_005035583.1 and WP_005035584.1)

Genes: WP_005033895.1, WP_005034436.1, WP_084053426.1, WP_005033388.1, WP_005033391.1, WP_005037004.1, WP_005037216.1, WP_043487086.1, WP_005036741.1, WP_084053843.1, WP_005033401.1, WP_005037280.1, WP_005033394.1, WP_005033397.1, WP_005035583.1, WP_005035584.1, WP_005036970.1, WP_005036972.1, WP_005036586.1, WP_005036584.1, WP_005033386.1, WP_005036158.1, WP_005036165.1, WP_005036975.1, WP_005037368.1, WP_005037544.1